EMBL GEMs Knoellia subterranea KCTC 19937: Cell Envelope Biosynthesis
Organism: Knoellia subterranea KCTC 19937
100 reactions and 40 genes.
The model file names no subsystems; reactions are grouped by the subsystem or pathway that their identifiers have in BiGG, VMH, KEGG or MetaCyc, so a group may be only a fragment of its pathway.

1. 3-oxoacyl-[acyl-carrier-protein] reductase (n-C4:0) (3OAR40), EC 1.1.1.100
   Acetoacetyl-ACP + H+ + NADPH ⇌ (3R)-3-Hydroxyacyl-[acyl-carrier protein] + NADP+  (cytosol)
   Genes: WP_035901971.1 or WP_035902969.1 or WP_035904362.1 or WP_052111556.1 or WP_084764463.1

2. 3-hydroxyacyl-[acyl-carrier-protein] dehydratase (n-C4:0) (3HAD40), EC 4.2.1.58
   (3R)-3-Hydroxyacyl-[acyl-carrier protein] → But-2-enoyl-[acyl-carrier protein] + H2O  (cytosol)

3. Enoyl-[acyl-carrier-protein] reductase (NADH) (n-C4:0) (EAR40x), EC 2.3.1.-
   But-2-enoyl-[acyl-carrier protein] + H+ + NADH → Butyryl-ACP (n-C4:0ACP) + NAD+  (cytosol)

4. 3-oxoacyl-[acyl-carrier-protein] synthase (n-C6:0) (3OAS60), EC 2.3.1.86
   Butyryl-ACP (n-C4:0ACP) + H+ + Malonyl-[acyl-carrier protein] → 3-Oxohexanoyl-[acyl-carrier protein] + Acyl carrier protein + CO2  (cytosol)
   Genes: WP_035901593.1

5. 3-oxoacyl-[acyl-carrier-protein] reductase (n-C6:0) (3OAR60), EC 2.3.1.86
   3-Oxohexanoyl-[acyl-carrier protein] + H+ + NADPH ⇌ (R)-3-Hydroxyhexanoyl-[acyl-carrier protein] + NADP+  (cytosol)
   Genes: WP_035901971.1 or WP_035902969.1 or WP_035904362.1 or WP_052111556.1 or WP_084764463.1

6. 3-hydroxyacyl-[acyl-carrier-protein] dehydratase (n-C6:0) (3HAD60), EC 4.2.1.59
   (R)-3-Hydroxyhexanoyl-[acyl-carrier protein] → H2O + Trans-Hex-2-enoyl-[acyl-carrier protein]  (cytosol)

7. Enoyl-[acyl-carrier-protein] reductase (NADH) (n-C6:0) (EAR60x), EC 2.3.1.-
   H+ + NADH + Trans-Hex-2-enoyl-[acyl-carrier protein] → Hexanoyl-ACP (n-C6:0ACP) + NAD+  (cytosol)

8. 3-oxoacyl-[acyl-carrier-protein] synthase (n-C8:0) (3OAS80), EC 2.3.1.86
   H+ + Hexanoyl-ACP (n-C6:0ACP) + Malonyl-[acyl-carrier protein] → 3-Oxooctanoyl-[acyl-carrier protein] + Acyl carrier protein + CO2  (cytosol)
   Genes: WP_035901593.1

9. 3-oxoacyl-[acyl-carrier-protein] reductase (n-C8:0) (3OAR80), EC 2.3.1.86
   3-Oxooctanoyl-[acyl-carrier protein] + H+ + NADPH ⇌ (R)-3-Hydroxyoctanoyl-[acyl-carrier protein] + NADP+  (cytosol)
   Genes: WP_035901971.1 or WP_035902969.1 or WP_035904362.1 or WP_052111556.1 or WP_084764463.1

10. Acyl-[acyl-carrier-protein] synthetase (n-C14:0) (AACPS1), EC 6.2.1.20
   Acyl carrier protein + ATP + Tetradecanoate (n-C14:0) → AMP + Myristoyl-ACP (n-C14:0ACP) + Diphosphate  (cytosol)
   Genes: WP_084764352.1

11. 3-oxoacyl-[acyl-carrier-protein] synthase (n-C16:0) (3OAS160), EC 2.3.1.86
   H+ + Malonyl-[acyl-carrier protein] + Myristoyl-ACP (n-C14:0ACP) → 3-Oxohexadecanoyl-[acyl-carrier protein] + Acyl carrier protein + CO2  (cytosol)
   Genes: WP_035901593.1

12. 3-oxoacyl-[acyl-carrier-protein] reductase (n-C16:0) (3OAR160), EC 2.3.1.86
   3-Oxohexadecanoyl-[acyl-carrier protein] + H+ + NADPH ⇌ R-3-hydroxypalmitoyl-[acyl-carrier protein] + NADP+  (cytosol)
   Genes: WP_035901971.1 or WP_035902969.1 or WP_035904362.1 or WP_052111556.1 or WP_084764463.1

13. 3-hydroxyacyl-[acyl-carrier-protein] dehydratase (n-C16:0) (3HAD160), EC 4.2.1.59
   R-3-hydroxypalmitoyl-[acyl-carrier protein] → H2O + Trans-Hexadec-2-enoyl-[acyl-carrier protein]  (cytosol)

14. Enoyl-[acyl-carrier-protein] reductase (NADPH) (n-C16:0) (EAR160y), EC 1.3.1.10
   H+ + NADPH + Trans-Hexadec-2-enoyl-[acyl-carrier protein] → NADP+ + Palmitoyl-ACP (n-C16:0ACP)  (cytosol)

15. 3-oxoacyl-[acyl-carrier-protein] synthase (n-C18:0) (3OAS180), EC 2.3.1.41
   H+ + Malonyl-[acyl-carrier protein] + Palmitoyl-ACP (n-C16:0ACP) → 3-Oxooctadecanoyl-[acyl-carrier protein] + Acyl carrier protein + CO2  (cytosol)
   Genes: WP_035901593.1

16. 3-oxoacyl-[acyl-carrier-protein] reductase (n-C18:0) (3OAR180), EC 1.1.1.100
   3-Oxooctadecanoyl-[acyl-carrier protein] + H+ + NADPH ⇌ (R)-3-Hydroxyoctadecanoyl-[acyl-carrier protein] + NADP+  (cytosol)
   Genes: WP_035901971.1 or WP_035902969.1 or WP_035904362.1 or WP_052111556.1 or WP_084764463.1

17. 3-hydroxyacyl-[acyl-carrier-protein] dehydratase (n-C18:0) (3HAD180), EC 4.2.1.61
   (R)-3-Hydroxyoctadecanoyl-[acyl-carrier protein] → H2O + Trans-octadec-2-enoyl-[acyl-carrier protein]  (cytosol)

18. Enoyl-[acyl-carrier-protein] reductase (NADH) (n-C18:0) (EAR180x), EC 1.3.1.9
   H+ + NADH + Trans-octadec-2-enoyl-[acyl-carrier protein] → NAD+ + Octadecanoyl-ACP (n-C18:0ACP)  (cytosol)

19. Acyl-[acyl-carrier-protein] synthetase  (n-C14:1) (AACPS2), EC 6.2.1.20
   Acyl carrier protein + ATP + Tetradecenoate (n-C14:1) → AMP + Diphosphate + Cis-tetradec-7-enoyl-[acyl-carrier protein] (n-C14:1)  (cytosol)
   Genes: WP_084764352.1

20. 3-oxoacyl-[acyl-carrier-protein] synthase (n-C16:1) (3OAS161), EC 2.3.1.41
   H+ + Malonyl-[acyl-carrier protein] + Cis-tetradec-7-enoyl-[acyl-carrier protein] (n-C14:1) → 3-oxo-cis-palm-9-eoyl-[acyl-carrier protein] + Acyl carrier protein + CO2  (cytosol)
   Genes: WP_035901593.1

21. 3-oxoacyl-[acyl-carrier-protein] reductase (n-C16:1) (3OAR161), EC 1.1.1.100
   3-oxo-cis-palm-9-eoyl-[acyl-carrier protein] + H+ + NADPH → (R)-3-hydroxy-cis-palm-9-eoyl-[acyl-carrier protein] + NADP+  (cytosol)
   Genes: WP_035901971.1 or WP_035902969.1 or WP_035904362.1 or WP_052111556.1 or WP_084764463.1

22. 3-hydroxyacyl-[acyl-carrier-protein] dehydratase (n-C16:1) (3HAD161), EC 4.2.1.61
   (R)-3-hydroxy-cis-palm-9-eoyl-[acyl-carrier protein] → H2O + Trans-3-cis-9-palmitoleoyl-[acyl-carrier protein]  (cytosol)

23. Enoyl-[acyl-carrier-protein] reductase (NADPH) (n-C16:1) (EAR161y), EC 1.3.1.10
   H+ + NADPH + Trans-3-cis-9-palmitoleoyl-[acyl-carrier protein] → Cis-hexadec-9-enoyl-[acyl-carrier protein] (n-C16:1) + NADP+  (cytosol)

24. 3-oxoacyl-[acyl-carrier-protein] synthase (n-C18:1) (3OAS181), EC 2.3.1.179
   H+ + Cis-hexadec-9-enoyl-[acyl-carrier protein] (n-C16:1) + Malonyl-[acyl-carrier protein] → 3-oxo-cis-vacc-11-enoyl-[acyl-carrier protein] + Acyl carrier protein + CO2  (cytosol)
   Genes: WP_035901593.1

25. 3-oxoacyl-[acyl-carrier-protein] reductase (n-C18:1) (3OAR181), EC 1.1.1.100
   3-oxo-cis-vacc-11-enoyl-[acyl-carrier protein] + H+ + NADPH → (R)-3-hydroxy-cis-vacc-11-enoyl-[acyl-carrier protein] + NADP+  (cytosol)
   Genes: WP_035901971.1 or WP_035902969.1 or WP_035904362.1 or WP_052111556.1 or WP_084764463.1

26. 3-hydroxyacyl-[acyl-carrier-protein] dehydratase (n-C18:1) (3HAD181), EC 4.2.1.61
   (R)-3-hydroxy-cis-vacc-11-enoyl-[acyl-carrier protein] → H2O + Trans-3-cis-11-vacceoyl-[acyl-carrier protein]  (cytosol)

27. Enoyl-[acyl-carrier-protein] reductase (NADH) (n-C18:1) (EAR181x), EC 1.3.1.9
   H+ + NADH + Trans-3-cis-11-vacceoyl-[acyl-carrier protein] → NAD+ + Cis-octadec-11-enoyl-[acyl-carrier protein] (n-C18:1)  (cytosol)

28. Acyl-[acyl-carrier-protein] synthetase  (n-C16:0) (AACPS3), EC 6.2.1.20
   Acyl carrier protein + ATP + Hexadecanoate (n-C16:0) → AMP + Palmitoyl-ACP (n-C16:0ACP) + Diphosphate  (cytosol)
   Genes: WP_084764352.1

29. Acyl-[acyl-carrier-protein] synthetase  (n-C16:1) (AACPS4)
   Acyl carrier protein + ATP + Hexadecenoate (n-C16:1) → AMP + Cis-hexadec-9-enoyl-[acyl-carrier protein] (n-C16:1) + Diphosphate  (cytosol)
   Genes: WP_084764352.1

30. Acyl-[acyl-carrier-protein] synthetase  (n-C18:1) (AACPS5)
   Acyl carrier protein + ATP + Octadecenoate (n-C18:1) → AMP + Cis-octadec-11-enoyl-[acyl-carrier protein] (n-C18:1) + Diphosphate  (cytosol)
   Genes: WP_084764352.1

31. Acyl-[acyl-carrier-protein] synthetase  (n-C18:0) (AACPS6), EC 6.2.1.20
   Acyl carrier protein + ATP + Octadecanoate (n-C18:0) → AMP + Octadecanoyl-ACP (n-C18:0ACP) + Diphosphate  (cytosol)

32. Acyl-[acyl-carrier-protein] synthetase  (n-C12:0) (AACPS7), EC 6.2.1.
   Acyl carrier protein + ATP + Dodecanoate (n-C12:0) → AMP + Dodecanoyl-ACP (n-C12:0ACP) + Diphosphate  (cytosol)

33. 3-oxoacyl-[acyl-carrier-protein] synthase (n-C14:0) (3OAS140), EC 2.3.1.86
   Dodecanoyl-ACP (n-C12:0ACP) + H+ + Malonyl-[acyl-carrier protein] → 3-Oxotetradecanoyl-[acyl-carrier protein] + Acyl carrier protein + CO2  (cytosol)
   Genes: WP_035901593.1

34. 3-oxoacyl-[acyl-carrier-protein] reductase (n-C14:0) (3OAR140), EC 2.3.1.86
   3-Oxotetradecanoyl-[acyl-carrier protein] + H+ + NADPH ⇌ (R)-3-Hydroxytetradecanoyl-[acyl-carrier protein] + NADP+  (cytosol)
   Genes: WP_035901971.1 or WP_035902969.1 or WP_035904362.1 or WP_052111556.1 or WP_084764463.1

35. Acyl-[acyl-carrier-protein] synthetase  (n-C10:0) (AACPS8), EC 6.2.1.20
   Acyl carrier protein + ATP + Decanoate (n-C10:0) → AMP + Decanoyl-ACP (n-C10:0ACP) + Diphosphate  (cytosol)

36. 3-oxoacyl-[acyl-carrier-protein] synthase (n-C12:0) (3OAS120), EC 2.3.1.86
   Decanoyl-ACP (n-C10:0ACP) + H+ + Malonyl-[acyl-carrier protein] → 3-Oxododecanoyl-[acyl-carrier protein] + Acyl carrier protein + CO2  (cytosol)
   Genes: WP_035901593.1

37. 3-oxoacyl-[acyl-carrier-protein] reductase (n-C12:0) (3OAR120), EC 2.3.1.86
   3-Oxododecanoyl-[acyl-carrier protein] + H+ + NADPH ⇌ (R)-3-Hydroxydodecanoyl-[acyl-carrier protein] + NADP+  (cytosol)
   Genes: WP_035901971.1 or WP_035902969.1 or WP_035904362.1 or WP_052111556.1 or WP_084764463.1

38. Acyl-[acyl-carrier-protein] synthetase  (n-C8:0) (AACPS9), EC 6.2.1.
   Acyl carrier protein + ATP + Octanoate (n-C8:0) → AMP + Octanoyl-ACP (n-C8:0ACP) + Diphosphate  (cytosol)

39. 3-oxoacyl-[acyl-carrier-protein] synthase (n-C10:0) (3OAS100), EC 2.3.1.86
   H+ + Malonyl-[acyl-carrier protein] + Octanoyl-ACP (n-C8:0ACP) → 3-Oxodecanoyl-[acyl-carrier protein] + Acyl carrier protein + CO2  (cytosol)
   Genes: WP_035901593.1

40. 3-oxoacyl-[acyl-carrier-protein] reductase (n-C10:0) (3OAR100), EC 2.3.1.86
   3-Oxodecanoyl-[acyl-carrier protein] + H+ + NADPH ⇌ (R)-3-Hydroxydecanoyl-[acyl-carrier protein] + NADP+  (cytosol)
   Genes: WP_035901971.1 or WP_035902969.1 or WP_035904362.1 or WP_052111556.1 or WP_084764463.1

41. 3-hydroxyacyl-[acyl-carrier-protein] dehydratase (n-C10:0) (3HAD100), EC 4.2.1.59
   (R)-3-Hydroxydecanoyl-[acyl-carrier protein] → H2O + Trans-Dec-2-enoyl-[acyl-carrier protein]  (cytosol)

42. Trans-2-decenoyl-ACP isomerase (T2DECAI)
   Trans-Dec-2-enoyl-[acyl-carrier protein] ⇌ Cis-dec-3-enoyl-[acyl-carrier protein] (n-C10:1)  (cytosol)

43. 3-oxoacyl-[acyl-carrier-protein] synthase (n-C12:1) (3OAS121), EC 2.3.1.41
   Cis-dec-3-enoyl-[acyl-carrier protein] (n-C10:1) + H+ + Malonyl-[acyl-carrier protein] → 3-oxo-cis-dodec-5-enoyl-[acyl-carrier protein] + Acyl carrier protein + CO2  (cytosol)
   Genes: WP_035901593.1

44. 3-oxoacyl-[acyl-carrier-protein] reductase (n-C12:1) (3OAR121), EC 1.1.1.100
   3-oxo-cis-dodec-5-enoyl-[acyl-carrier protein] + H+ + NADPH → (R)-3-hydroxy-cis-dodec-5-enoyl-[acyl-carrier protein] + NADP+  (cytosol)
   Genes: WP_035901971.1 or WP_035902969.1 or WP_035904362.1 or WP_052111556.1 or WP_084764463.1

45. 3-hydroxyacyl-[acyl-carrier-protein] dehydratase (n-C12:1) (3HAD121), EC 4.2.1.61
   (R)-3-hydroxy-cis-dodec-5-enoyl-[acyl-carrier protein] → H2O + Trans-3-cis-5-dodecenoyl-[acyl-carrier protein]  (cytosol)

46. Enoyl-[acyl-carrier-protein] reductase (NADPH) (n-C12:1) (EAR121y), EC 1.3.1.10
   H+ + NADPH + Trans-3-cis-5-dodecenoyl-[acyl-carrier protein] → Cis-dodec-5-enoyl-[acyl-carrier protein] (n-C12:1) + NADP+  (cytosol)

47. 3-oxoacyl-[acyl-carrier-protein] synthase (n-C14:1) (3OAS141), EC 2.3.1.41
   Cis-dodec-5-enoyl-[acyl-carrier protein] (n-C12:1) + H+ + Malonyl-[acyl-carrier protein] → 3-oxo-cis-myristol-7-eoyl-[acyl-carrier protein] + Acyl carrier protein + CO2  (cytosol)
   Genes: WP_035901593.1

48. 3-oxoacyl-[acyl-carrier-protein] reductase (n-C14:1) (3OAR141), EC 1.1.1.100
   3-oxo-cis-myristol-7-eoyl-[acyl-carrier protein] + H+ + NADPH → (R)-3-hydroxy-cis-myristol-7-eoyl-[acyl-carrier protein] + NADP+  (cytosol)
   Genes: WP_035901971.1 or WP_035902969.1 or WP_035904362.1 or WP_052111556.1 or WP_084764463.1

49. 3-hydroxyacyl-[acyl-carrier-protein] dehydratase (n-C14:1) (3HAD141), EC 4.2.1.61
   (R)-3-hydroxy-cis-myristol-7-eoyl-[acyl-carrier protein] → H2O + Trans-3-cis-7-myristoleoyl-[acyl-carrier protein]  (cytosol)

50. Enoyl-[acyl-carrier-protein] reductase (NADPH) (n-C14:1) (EAR141y), EC 1.3.1.10
   H+ + NADPH + Trans-3-cis-7-myristoleoyl-[acyl-carrier protein] → NADP+ + Cis-tetradec-7-enoyl-[acyl-carrier protein] (n-C14:1)  (cytosol)

51. Enoyl-[acyl-carrier-protein] reductase (NADPH) (n-C4:0) (EAR40y), EC 2.3.1.86
   But-2-enoyl-[acyl-carrier protein] + H+ + NADPH → Butyryl-ACP (n-C4:0ACP) + NADP+  (cytosol)

52. D-alanine-D-alanine ligase (reversible) (ALAALAr), EC 6.3.2.4
   2 D-Alanine + ATP ⇌ ADP + D-Alanyl-D-alanine + H+ + Phosphate  (cytosol)
   Genes: WP_035906072.1

53. UDP-N-acetylmuramoyl-L-alanyl-D-glutamyl-meso-2,6-diaminopimeloyl-D-alanyl-D-alanine synthetase (UGMDDS), EC 6.3.2.10
   D-Alanyl-D-alanine + ATP + UDP-N-acetylmuramoyl-L-alanyl-D-gamma-glutamyl-meso-2,6-diaminopimelate → ADP + H+ + Phosphate + UDP-N-acetylmuramoyl-L-alanyl-D-glutamyl-meso-2,6-diaminopimeloyl-D-alanyl-D-alanine  (cytosol)
   Genes: WP_035902770.1

54. Phospho-N-acetylmuramoyl-pentapeptide-transferase (meso-2,6-diaminopimelate) (PAPPT3), EC 2.7.8.13
   Undecaprenyl phosphate + UDP-N-acetylmuramoyl-L-alanyl-D-glutamyl-meso-2,6-diaminopimeloyl-D-alanyl-D-alanine → Undecaprenyl-diphospho-N-acetylmuramoyl-L-alanyl-D-glutamyl-meso-2,6-diaminopimeloyl-D-alanyl-D-alanine + UMP  (cytosol)
   Genes: WP_035902771.1

55. UDP-N-acetylglucosamine-N-acetylmuramyl-(pentapeptide)pyrophosphoryl-undecaprenol N-acetylglucosamine transferase (UAGPT3), EC 2.4.1.227
   UDP-N-acetyl-D-glucosamine + Undecaprenyl-diphospho-N-acetylmuramoyl-L-alanyl-D-glutamyl-meso-2,6-diaminopimeloyl-D-alanyl-D-alanine → H+ + Undecaprenyl-diphospho-N-acetylmuramoyl-(N-acetylglucosamine)-L-ala-D-glu-meso-2,6-diaminopimeloyl-D-ala-D-ala + UDP  (cytosol)
   Genes: WP_084763977.1

56. PBP substrate translocator (UAAGMDt)
   Undecaprenyl-diphospho-N-acetylmuramoyl-(N-acetylglucosamine)-L-ala-D-glu-meso-2,6-diaminopimeloyl-D-ala-D-ala [cytosol] ⇌ Undecaprenyl-diphospho-N-acetylmuramoyl-(N-acetylglucosamine)-L-ala-D-glu-meso-2,6-diaminopimeloyl-D-ala-D-ala [extracellular space]
   Genes: WP_084764075.1

57. Fatty-acid-CoA ligase (decanoate transport via vectoral Co-A coupling) (FACOAL100t2pp)
   ATP [cytosol] + CoA [cytosol] + Decanoate (n-C10:0) [periplasm] + H+ [periplasm] → AMP [cytosol] + Decanoyl-CoA (n-C10:0CoA) [cytosol] + H+ [cytosol] + Diphosphate [cytosol]
   Genes: WP_035905498.1 or WP_084764352.1

58. Fatty-acid-CoA thioesterase (decanoate) (FACOAE100), EC 3.1.2.2
   Decanoyl-CoA (n-C10:0CoA) + H2O → CoA + Decanoate (n-C10:0) + H+  (cytosol)
   Genes: WP_052111589.1

59. Fatty-acid-CoA ligase (dodecanoate transport via vectoral Co-A coupling) (FACOAL120t2pp)
   ATP [cytosol] + CoA [cytosol] + Dodecanoate (n-C12:0) [periplasm] + H+ [periplasm] → AMP [cytosol] + Dodecanoyl-CoA (n-C12:0CoA) [cytosol] + H+ [cytosol] + Diphosphate [cytosol]
   Genes: WP_035905498.1 or WP_084764352.1

60. Fatty-acid-CoA thioesterase (dodecanoate) (FACOAE120), EC 3.1.2.2
   Dodecanoyl-CoA (n-C12:0CoA) + H2O → CoA + Dodecanoate (n-C12:0) + H+  (cytosol)
   Genes: WP_052111589.1

61. Fatty-acid-CoA ligase (tetradecanoate transport via vectoral Co-A coupling) (FACOAL140t2pp)
   ATP [cytosol] + CoA [cytosol] + H+ [periplasm] + Tetradecanoate (n-C14:0) [periplasm] → AMP [cytosol] + H+ [cytosol] + Diphosphate [cytosol] + Tetradecanoyl-CoA (n-C14:0CoA) [cytosol]
   Genes: WP_035905498.1 or WP_084764352.1

62. Fatty-acid-CoA thioesterase (tetradecanoate) (FACOAE140), EC 3.1.2.2
   H2O + Tetradecanoyl-CoA (n-C14:0CoA) → CoA + H+ + Tetradecanoate (n-C14:0)  (cytosol)
   Genes: WP_052111589.1 or WP_052112303.1

63. Fatty-acid-CoA ligase (tetradecenoate transport via vectoral Co-A coupling) (FACOAL141t2pp)
   ATP [cytosol] + CoA [cytosol] + H+ [periplasm] + Tetradecenoate (n-C14:1) [periplasm] → AMP [cytosol] + H+ [cytosol] + Diphosphate [cytosol] + Tetradecenoyl-CoA (n-C14:1CoA) [cytosol]
   Genes: WP_035905498.1 or WP_084764352.1

64. Fatty-acid-CoA thioesterase (tetradecenoate) (FACOAE141)
   H2O + Tetradecenoyl-CoA (n-C14:1CoA) → CoA + H+ + Tetradecenoate (n-C14:1)  (cytosol)
   Genes: WP_052111589.1

65. Fatty-acid-CoA ligase (hexadecanoate transport via vectoral Co-A coupling) (FACOAL160t2pp)
   ATP [cytosol] + CoA [cytosol] + H+ [periplasm] + Hexadecanoate (n-C16:0) [periplasm] → AMP [cytosol] + H+ [cytosol] + Palmitoyl-CoA (n-C16:0CoA) [cytosol] + Diphosphate [cytosol]
   Genes: WP_035905498.1 or WP_084764352.1

66. Fatty-acid-CoA thioesterase (hexadecanoate) (FACOAE160), EC 3.1.2.22
   H2O + Palmitoyl-CoA (n-C16:0CoA) → CoA + H+ + Hexadecanoate (n-C16:0)  (cytosol)
   Genes: WP_052111589.1 or WP_052112303.1

67. Fatty-acid-CoA ligase (hexadecenoate transport via vectoral Co-A coupling) (FACOAL161t2pp)
   ATP [cytosol] + CoA [cytosol] + H+ [periplasm] + Hexadecenoate (n-C16:1) [periplasm] → AMP [cytosol] + H+ [cytosol] + Hexadecenoyl-CoA (n-C16:1CoA) [cytosol] + Diphosphate [cytosol]
   Genes: WP_035905498.1 or WP_084764352.1

68. Fatty-acid-CoA thioesterase (hexadecenoate) (FACOAE161)
   H2O + Hexadecenoyl-CoA (n-C16:1CoA) → CoA + H+ + Hexadecenoate (n-C16:1)  (cytosol)
   Genes: WP_052111589.1 or WP_052112303.1

69. Fatty-acid-CoA ligase (octadecanoate transport via vectoral Co-A coupling) (FACOAL180t2pp)
   ATP [cytosol] + CoA [cytosol] + H+ [periplasm] + Octadecanoate (n-C18:0) [periplasm] → AMP [cytosol] + H+ [cytosol] + Diphosphate [cytosol] + Stearoyl-CoA (n-C18:0CoA) [cytosol]
   Genes: WP_035905498.1 or WP_084764352.1

70. Fatty-acid-CoA thioesterase (octadecanoate) (FACOAE180), EC 3.1.2.2
   H2O + Stearoyl-CoA (n-C18:0CoA) → CoA + H+ + Octadecanoate (n-C18:0)  (cytosol)
   Genes: WP_052111589.1

71. Fatty-acid-CoA ligase (octadecenoate transport via vectoral Co-A coupling) (FACOAL181t2pp)
   ATP [cytosol] + CoA [cytosol] + H+ [periplasm] + Octadecenoate (n-C18:1) [periplasm] → AMP [cytosol] + H+ [cytosol] + Octadecenoyl-CoA (n-C18:1CoA) [cytosol] + Diphosphate [cytosol]
   Genes: WP_035905498.1 or WP_084764352.1

72. Fatty-acid-CoA thioesterase (octadecenoate) (FACOAE181)
   H2O + Octadecenoyl-CoA (n-C18:1CoA) → CoA + H+ + Octadecenoate (n-C18:1)  (cytosol)
   Genes: WP_052111589.1

73. Fatty-acid-CoA ligase (hexanoate transport via vectoral Co-A coupling) (FACOAL60t2pp)
   ATP [cytosol] + CoA [cytosol] + H+ [periplasm] + Hexanoate (n-C6:0) [periplasm] → AMP [cytosol] + H+ [cytosol] + Hexanoyl-CoA (n-C6:0CoA) [cytosol] + Diphosphate [cytosol]
   Genes: WP_035905498.1 or WP_084764352.1

74. Fatty-acid-CoA thioesterase (hexanoate) (FACOAE60)
   H2O + Hexanoyl-CoA (n-C6:0CoA) → CoA + H+ + Hexanoate (n-C6:0)  (cytosol)
   Genes: WP_052111589.1

75. Fatty-acid-CoA ligase (octanoate transport via vectoral Co-A coupling) (FACOAL80t2pp)
   ATP [cytosol] + CoA [cytosol] + H+ [periplasm] + Octanoate (n-C8:0) [periplasm] → AMP [cytosol] + H+ [cytosol] + Octanoyl-CoA (n-C8:0CoA) [cytosol] + Diphosphate [cytosol]
   Genes: WP_035905498.1 or WP_084764352.1

76. Fatty-acid-CoA thioesterase (octanoate) (FACOAE80)
   H2O + Octanoyl-CoA (n-C8:0CoA) → CoA + H+ + Octanoate (n-C8:0)  (cytosol)
   Genes: WP_052111589.1

77. Glucosamine-1-phosphate N-acetyltransferase (G1PACT), EC 2.3.1.157
   Acetyl-CoA + D-Glucosamine 1-phosphate → N-Acetyl-D-glucosamine 1-phosphate + CoA + H+  (cytosol)
   Genes: WP_035906720.1

78. UDP-N-acetylglucosamine diphosphorylase (UAGDP), EC 2.7.7.23
   N-Acetyl-D-glucosamine 1-phosphate + H+ + UTP → Diphosphate + UDP-N-acetyl-D-glucosamine  (cytosol)
   Genes: WP_035906720.1

79. UDP-N-acetylglucosamine 1-carboxyvinyltransferase (UAGCVT), EC 2.5.1.7
   Phosphoenolpyruvate + UDP-N-acetyl-D-glucosamine → Phosphate + UDP-N-acetyl-3-O-(1-carboxyvinyl)-D-glucosamine  (cytosol)
   Genes: WP_035902937.1

80. UDP-N-acetylenolpyruvoylglucosamine reductase (UAPGR), EC 1.3.1.98
   H+ + NADPH + UDP-N-acetyl-3-O-(1-carboxyvinyl)-D-glucosamine → NADP+ + UDP-N-acetylmuramate  (cytosol)
   Genes: WP_035903894.1

81. UDP-N-acetylmuramoyl-L-alanine synthetase (UAMAS), EC 6.3.2.8
   L-Alanine + ATP + UDP-N-acetylmuramate → ADP + H+ + Phosphate + UDP-N-acetylmuramoyl-L-alanine  (cytosol)
   Genes: WP_035902774.1

82. UDP-N-acetylmuramoyl-L-alanyl-D-glutamate synthetase (UAMAGS), EC 6.3.2.9
   ATP + D-Glutamate + UDP-N-acetylmuramoyl-L-alanine → ADP + H+ + Phosphate + UDP-N-acetylmuramoyl-L-alanyl-D-glutamate  (cytosol)
   Genes: WP_084763975.1

83. UDP-N-acetylmuramoyl-L-alanyl-D-glutamyl-meso-2,6-diaminopimelate synthetase (UAAGDS), EC 6.3.2.13
   Meso-2,6-Diaminoheptanedioate + ATP + UDP-N-acetylmuramoyl-L-alanyl-D-glutamate → ADP + H+ + Phosphate + UDP-N-acetylmuramoyl-L-alanyl-D-gamma-glutamyl-meso-2,6-diaminopimelate  (cytosol)
   Genes: WP_035902769.1

84. Alpha-D-glucose cytidylyltransferase (G1PCTYT), EC 2.7.7.33
   CTP + D-Glucose 1-phosphate + H+ ⇌ Diphosphate + CDP-glucose  (cytosol)

85. CDP glucose 4 6 dehydratase (CDPGLC46DH), EC 4.2.1.45
   CDP-glucose → H2O + CDP-4-dehydro-6-deoxy-D-glucose  (cytosol)

86. CDP 4 dehydro 6 deoxyglucose reductase (CDP4D6DGLCRx)
   H+ + NADH + CDP-4-dehydro-6-deoxy-D-glucose → H2O + NAD+ + CDP-4-dehydro-3-6-dideoxy-D-glucose  (cytosol)

87. CDP abequose synthase (CDPABEQS)
   H+ + NADH + CDP-4-dehydro-3-6-dideoxy-D-glucose → NAD+ + CDP-abequose  (cytosol)

88. Glucose-1-phosphate thymidylyltransferase (G1PTT), EC 2.7.7.24
   DTTP + D-Glucose 1-phosphate + H+ → DTDPglucose + Diphosphate  (cytosol)
   Genes: WP_035902315.1 or WP_035905993.1

89. DTDPglucose 4,6-dehydratase (TDPGDH), EC 4.2.1.46
   DTDPglucose → DTDP-4-dehydro-6-deoxy-D-glucose + H2O  (cytosol)
   Genes: WP_035902314.1 or WP_035903291.1 or WP_035905805.1 or WP_035905814.1

90. DTDP-4-dehydrorhamnose 3,5-epimerase (TDPDRE), EC 5.1.3.13
   DTDP-4-dehydro-6-deoxy-D-glucose → DTDP-4-dehydro-6-deoxy-L-mannose  (cytosol)
   Genes: WP_035902316.1

91. DTDP-4-dehydrorhamnose reductase (TDPDRR), EC 1.1.1.133
   DTDP-4-dehydro-6-deoxy-L-mannose + H+ + NADPH → DTDP-L-rhamnose + NADP+  (cytosol)
   Genes: WP_035902313.1

92. UTP-glucose-1-phosphate uridylyltransferase (irreversible) (GALUi), EC 2.7.7.9
   D-Glucose 1-phosphate + H+ + UTP → Diphosphate + UDPglucose  (cytosol)
   Genes: WP_035906785.1

93. UDPglucose 6-dehydrogenase (UDPGD), EC 1.1.1.22
   H2O + 2 NAD+ + UDPglucose → 3 H+ + 2 NADH + UDP-D-glucuronate  (cytosol)
   Genes: WP_035906913.1

94. Glutamine-fructose-6-phosphate transaminase (GF6PTA), EC 2.6.1.16
   D-Fructose 6-phosphate + L-Glutamine → D-Glucosamine 6-phosphate + L-Glutamate  (cytosol)
   Genes: WP_035904738.1 or WP_035904945.1 or WP_052112026.1

95. Phosphoglucosamine mutase (PGAMT), EC 5.4.2.10
   D-Glucosamine 1-phosphate ⇌ D-Glucosamine 6-phosphate  (cytosol)

96. Glutamate racemase (GLUR), EC 5.1.1.3
   D-Glutamate ⇌ L-Glutamate  (cytosol)
   Genes: WP_035902006.1

97. Mannose-1-phosphate guanylyltransferase (GDP) (MAN1PT2), EC 2.7.7.22
   GDP + H+ + D-Mannose 1-phosphate → GDP-D-mannose + Phosphate  (cytosol)
   Genes: WP_035906928.1

98. Myo-inositol 1-phosphatase (MI1PP), EC 3.1.3.25
   H2O + 1D-myo-Inositol 1-phosphate → Myo-Inositol + Phosphate  (cytosol)
   Genes: WP_035902898.1 or WP_035905998.1 or WP_084764052.1

99. O-antigen Acetyl-Transferase (OACT)
   Acetyl-CoA + Undecaprenyl diphosphate galactose-rhamnose-mannose-abequose → CoA + Undecaprenyl diphosphate galactose-rhamnose-mannose-abequose-acetyl  (cytosol)

100. Undecaprenyl-diphosphatase (UDCPDP)
   H2O + Undecaprenyl diphosphate → H+ + Phosphate + Undecaprenyl phosphate  (cytosol)
   Genes: WP_035903101.1